A KEGG organism pathway
Organism: Vulcanisaeta distributa (Prokaryotes > Archaea > Thermoproteota > Vulcanisaeta)
Derived from the reference map by orthology, which does not show that the pathway is active here.

[Reaction sequence 1 (genes listed for only part of it)]
1. D-Glucose 1-phosphate => dTDP-glucose. dTTP + D-Glucose 1-phosphate <=> Diphosphate + dTDP-glucose (R02328, EC 2.7.7.24). Catalysed by glucose-1-phosphate thymidylyltransferase: Vdis_1534, Vdis_1826.
2. dTDP-glucose => dTDP-4-oxo-6-deoxy-D-glucose. Reaction R06513. No gene is listed for this step.
3. dTDP-4-oxo-6-deoxy-D-glucose <=> dTDP-4-dehydro-beta-L-rhamnose (R06514, EC 5.1.3.13). Catalysed by dTDP-4-dehydrorhamnose 3,5-epimerase: Vdis_0545.
4. dTDP-4-dehydro-beta-L-rhamnose => dTDP-L-rhamnose. dTDP-L-rhamnose + NADP+ <=> dTDP-4-dehydro-beta-L-rhamnose + NADPH + H+ (R02777, EC 1.1.1.133). Catalysed by dTDP-4-dehydrorhamnose reductase: Vdis_1432.

[Further reactions]
* D-Glucose 6-phosphate <=> 1D-myo-Inositol 3-phosphate (R07324, EC 5.5.1.4). Catalysed by myo-inositol-1-phosphate synthase: Vdis_1463.
* 1D-myo-Inositol 3-phosphate => myo-Inositol. 1D-myo-Inositol 3-phosphate + H2O <=> myo-Inositol + Orthophosphate (R01187, EC 3.1.3.25). Catalysed by myo-inositol-1(or 4)-monophosphatase: Vdis_0244.
* D-Glucose => D-Glucose 6-phosphate. ATP + D-Glucose <=> ADP + D-Glucose 6-phosphate (R00299, EC 2.7.1.2). Catalysed by glucokinase: Vdis_2196.

This pathway is Streptomycin biosynthesis - Vulcanisaeta distributa.
KEGG pathway vdi00521
Class: Metabolism > Biosynthesis of other secondary metabolites
